Organism: Mycobacterium hiberniae. Proteins placed by automatic annotation (unreviewed entries).

Sub-pathway: glycine from L-serine
Step 1 of 1: glycine hydroxymethyltransferase (EC 2.1.2.1). Genes: glyA1 (MHIB_05980, A0A7I7WYF0)
  (6R)-5,10-methylene-5,6,7,8-tetrahydrofolate + glycine + H2O = (6S)-5,6,7,8-tetrahydrofolate + L-serine [RHEA:15481]

Pathway: glycine biosynthesis (amino-acid biosynthesis) in Mycobacterium hiberniae.
